# Cell cycle organisation > cytokinesis > cell-plate formation > cell-plate-SNARE assembly protein (SEC11/KEULE)

Organism: Brassica rapa
Source: MapMan bin assignment (PLAZA 5.0)

Genes assigned to this bin (5):
BraA03t12149Z BraA06t24111Z BraA09t38275Z BraA09t41737Z BraA09t42273Z

Identifier: 13.4.2.4
Parent bin: Cell cycle organisation > cytokinesis > cell-plate formation
